Adenosylcobalamin biosynthesis in Alteromonas hispanica

Class: Cofactor biosynthesis. Proteins placed by automatic annotation (unreviewed entries).

Sub-pathway: adenosylcobalamin from cob(II)yrinate a,c-diamide
Step 2 of 7: corrinoid adenosyltransferase (EC 2.5.1.17). Genes: GTW09_02025 (A0A6L9MQA3)
  2 cob(II)yrinate a,c diamide + reduced [electron-transfer flavoprotein] + 2 ATP = 2 adenosylcob(III)yrinate a,c-diamide + 2 triphosphate + oxidized [electron-transfer flavoprotein] + 3 H(+) [RHEA:11528]
  2 cob(II)alamin + reduced [electron-transfer flavoprotein] + 2 ATP = 2 adenosylcob(III)alamin + 2 triphosphate + oxidized [electron-transfer flavoprotein] + 3 H(+) [RHEA:28671]

Sub-pathway: precorrin-2 from uroporphyrinogen III
Step 1 of 1: uroporphyrinogen-III C-methyltransferase (EC 2.1.1.107); precorrin-2 dehydrogenase (EC 1.3.1.76); sirohydrochlorin ferrochelatase (EC 4.99.1.4). Genes: cobA (GTW09_10260, A0A6L9MUJ2)
  uroporphyrinogen III + 2 S-adenosyl-L-methionine = precorrin-2 + 2 S-adenosyl-L-homocysteine + H(+) [RHEA:32459]
  precorrin-2 + NAD(+) = sirohydrochlorin + NADH + 2 H(+) [RHEA:15613]
  siroheme + 2 H(+) = sirohydrochlorin + Fe(2+) [RHEA:24360]

Not placed at a step:
Other members. Genes: GTW09_13700 (A0A6L9MY50)
